# Escherichia coli NCTC5934

Carbohydrate-active enzymes of this genome, by CAZy family (locus or protein name [GenBank protein]).
Taxonomy ID: 562
Lineage: cellular organisms; Bacteria; Pseudomonadati; Pseudomonadota; Gammaproteobacteria; Enterobacterales; Enterobacteriaceae; Escherichia
Glycoside Hydrolases (GH) in 50 proteins; GlycosylTransferases (GT) in 41 proteins; Polysaccharide Lyases (PL) in 2 proteins; Carbohydrate Esterases (CE) in 6 proteins; Carbohydrate-Binding Modules (CBM) in 9 proteins

GH1
  NCTC5934_02373 (CelA) [VEB57174.1]
  NCTC5934_00835 (BglA) [VEB54156.1]
  NCTC5934_04767 (Bglh_2) [VEB61689.1]
  NCTC5934_01042 (AscB) [VEB54559.1]
GH2
  NCTC5934_00655 (EbgA) [VEB53803.1]
  NCTC5934_02254 (Uida_2) [VEB56947.1]
  NCTC5934_03688 (LacZ) [VEB59688.1]
GH3
  NCTC5934_01640 (BglX) [VEB55736.1]
  NCTC5934_02863 (NagZ) [VEB58127.1]
GH4
  NCTC5934_02122 (CelF) [VEB56694.1]
  NCTC5934_04346 (MelA) [VEB60943.1]
  NCTC5934_00021 (AglB) [VEB52531.1]
GH8
  NCTC5934_00185 (YhjM) [VEB52848.1]
GH13
  NCTC5934_02637 (GtfA) [VEB57691.1]
  NCTC5934_01883 (AmyA) [VEB56194.1]
  NCTC5934_00139 (MalS) [VEB52764.1]
  NCTC5934_04216 (TreC) [VEB60694.1]
GH23
  NCTC5934_00775 (MltC) [VEB54036.1]
  NCTC5934_04073 (Slt_1) [VEB60412.1]
  NCTC5934_01200 (MltF) [VEB54845.1]
  NCTC5934_02796 (EmtA) [VEB57989.1]
GH23+CBM50+CBM50
  NCTC5934_03850 (MltD) [VEB60001.1]
GH24
  NCTC5934_03238 [VEB58837.1]
  NCTC5934_02587 (fragment) [VEB57594.1]
  NCTC5934_02316 [VEB57067.1]
  NCTC5934_03792 [VEB59889.1]
GH25
  NCTC5934_01675 (YegX) [VEB55810.1]
GH31
  NCTC5934_00050 (YicI) [VEB52586.1]
GH32
  NCTC5934_01396 (Csca_2) [VEB55235.1]
GH37
  NCTC5934_02791 (Trea_1) (fragment) [VEB57976.1]
  NCTC5934_00197 (TreF) [VEB52871.1]
  NCTC5934_02792 (Trea_2) (fragment) [VEB57978.1]
GH38
  NCTC5934_03315 (MngB) [VEB58976.1]
GH63
  NCTC5934_00651 (YgjK) [VEB53795.1]
GH65
  NCTC5934_02629 (Kojp_1) [VEB57674.1]
GH73
  NCTC5934_00140 (BaX) [VEB52766.1]
  NCTC5934_02890 (FlgJ) [VEB58178.1]
GH77
  NCTC5934_00311 (MalQ) [VEB53141.1]
GH102
  NCTC5934_00939 (MltA) [VEB54359.1]
GH103
  NCTC5934_01058 (MltB) [VEB54592.1]
GH186
  NCTC5934_02923 (MdoG) [VEB58243.1]
  NCTC5934_02491 (MdoD) [VEB57411.1]
GHnc
  NCTC5934_00893 (fragment) [VEB54271.1]
  NCTC5934_02873 (YceG) [VEB58147.1]
GT2
  NCTC5934_00091 (Hyad_1) [VEB52666.1]
  NCTC5934_01741 [VEB55929.1]
  NCTC5934_01722 (WcaE) [VEB55893.1]
  NCTC5934_02948 (Pgac_1) [VEB58289.1]
  NCTC5934_03673 (IcaA) [VEB59658.1]
  NCTC5934_00183 (BcsA) [VEB52844.1]
  NCTC5934_01507 (YfbF) [VEB55473.1]
  NCTC5934_01747 (WbdN) [VEB55941.1]
  NCTC5934_01718 (WcaA) [VEB55885.1]
  NCTC5934_04158 (Pgac_2) [VEB60580.1]
  NCTC5934_02922 (ModH) [VEB58241.1]
GT4
  NCTC5934_00078 (RfaG) [VEB52640.1]
  NCTC5934_01727 (WcaI) [VEB55903.1]
  NCTC5934_01733 (WcaL) [VEB55915.1]
GT5
  NCTC5934_00295 (GlgA) [VEB53109.1]
GT8
  NCTC5934_00083 (Rfaj_3) [VEB52650.1]
  NCTC5934_00081 (Rfaj_2) [VEB52646.1]
  NCTC5934_00080 (Rfaj_1) [VEB52644.1]
GT9
  NCTC5934_00087 (RfaF) [VEB52658.1]
  NCTC5934_00086 (RfaC) [VEB52656.1]
  NCTC5934_00077 (WaaQ) [VEB52638.1]
GT19
  NCTC5934_03881 (LpxB) [VEB60051.1]
GT20
  NCTC5934_01941 (OtsA) [VEB56327.1]
GT25
  NCTC5934_00084 [VEB52652.1]
GT26
  NCTC5934_04694 (RffM) [VEB61559.1]
GT28
  NCTC5934_03973 (MurG) [VEB60229.1]
GT30
  NCTC5934_00074 (Kdta_1) (fragment) [VEB52634.1]
  NCTC5934_00075 (Kdta_2) (fragment) [VEB52636.1]
GT35
  NCTC5934_00310 (MalP) [VEB53139.1]
  NCTC5934_00296 (GlgP) [VEB53111.1]
GT51
  NCTC5934_03915 (MrcB) [VEB60118.1]
  NCTC5934_00517 (MtgA) [VEB53540.1]
  NCTC5934_00332 (MrcA) [VEB53189.1]
  NCTC5934_01245 (PbpC) [VEB54925.1]
GT56
  NCTC5934_04696 (RffT) [VEB61563.1]
GT83
  NCTC5934_01504 (ArnT) [VEB55466.1]
GT119
  NCTC5934_03974 (FtsW) [VEB60231.1]
  NCTC5934_03410 (Mrdb_2) [VEB59150.1]
GT120
  NCTC5934_04695 (WecF) [VEB61561.1]
GT121
  NCTC5934_00085 (RfaL) [VEB52654.1]
GTnc
  NCTC5934_01720 (WcaC) [VEB55889.1]
PL9
  NCTC5934_04173 (Pelx_2) [VEB60609.1]
PL22
  NCTC5934_04167 [VEB60598.1]
CE4+GH153
  NCTC5934_04159 (Pgab_2) [VEB60582.1]
  NCTC5934_02947 (Pgab_1) [VEB58287.1]
CE8
  NCTC5934_03273 (YbhC) [VEB58908.1]
CE9
  NCTC5934_03376 (NagA) [VEB59098.1]
  NCTC5934_00593 (AgaA) [VEB53682.1]
CE11
  NCTC5934_03966 (LpxC) [VEB60215.1]
CBM5+CBM5+CBM5+CBM5+CBM5+GH18
  NCTC5934_00390 (ChiA) [VEB53305.1]
CBM34+GH13
  NCTC5934_03634 (MalZ) [VEB59580.1]
CBM48+GH13
  NCTC5934_00292 (Glgb_2) [VEB53103.1]
  NCTC5934_00293 (GlgX) [VEB53105.1]
CBM50
  NCTC5934_01015 (NlpD) [VEB54505.1]
  NCTC5934_01096 (YgaU) [VEB54654.1]
  NCTC5934_01982 (LytM) [VEB56414.1]
  NCTC5934_00871 (YgeR) [VEB54229.1]